Lipopolysaccharide biosynthesis - Streptomyces changanensis
KEGG pathway schg00540
Organism: Streptomyces changanensis (Prokaryotes > Bacteria > Actinomycetota > Streptomyces)
Genes are placed on KEGG's reference pathway by orthology. The organism may not use every step.
Class: Metabolism > Glycan biosynthesis and metabolism

## Reactions
  Sedoheptulose 7-phosphate <=> D-glycero-beta-D-manno-Heptose 7-phosphate (R05645, EC 5.3.1.28). Catalysed by D-sedoheptulose 7-phosphate isomerase: NRO40_01885.
  D-glycero-beta-D-manno-Heptose 7-phosphate => D-glycero-beta-D-manno-Heptose 1,7-bisphosphate. ATP + D-glycero-beta-D-manno-Heptose 7-phosphate <=> ADP + D-glycero-beta-D-manno-Heptose 1,7-bisphosphate (R05646, EC 2.7.1.167). Catalysed by D-beta-D-heptose 7-phosphate kinase / D-beta-D-heptose 1-phosphate adenosyltransferase: rfaE2 (NRO40_01890).
  D-glycero-beta-D-manno-Heptose 1,7-bisphosphate => D-glycero-beta-D-manno-Heptose 1-phosphate. D-glycero-beta-D-manno-Heptose 1,7-bisphosphate + H2O <=> D-glycero-beta-D-manno-Heptose 1-phosphate + Orthophosphate (R05647, EC 3.1.3.82). Catalysed by D-glycero-D-manno-heptose 1,7-bisphosphate phosphatase: NRO40_01845.
  D-glycero-beta-D-manno-Heptose 1-phosphate => ADP-D-glycero-beta-D-manno-heptose. ATP + D-glycero-beta-D-manno-Heptose 1-phosphate <=> Diphosphate + ADP-D-glycero-beta-D-manno-heptose (R05644, EC 2.7.7.70). Catalysed by D-beta-D-heptose 7-phosphate kinase / D-beta-D-heptose 1-phosphate adenosyltransferase: rfaE2.
  Sedoheptulose 7-phosphate <=> D-glycero-alpha-D-manno-Heptose 7-phosphate (R09769, EC 5.3.1.28). Catalysed by D-sedoheptulose 7-phosphate isomerase: NRO40_01885.
  D-glycero-alpha-D-manno-Heptose 1,7-bisphosphate => D-glycero-alpha-D-manno-Heptose 1-phosphate. D-glycero-alpha-D-manno-Heptose 1,7-bisphosphate + H2O <=> D-glycero-alpha-D-manno-Heptose 1-phosphate + Orthophosphate (R09771, EC 3.1.3.83). Catalysed by D-glycero-D-manno-heptose 1,7-bisphosphate phosphatase: NRO40_01845.
